Glyoxylate cycle in Colwellia demingiae

Class: Carbohydrate metabolism. Proteins placed by automatic annotation (unreviewed entries).

Sub-pathway: (S)-malate from isocitrate
Step 2 of 2: malate synthase (EC 2.3.3.9). Genes: glcB (ESZ36_07315, A0A5C6QLX6), glcB (ESZ36_04620, A0A5C6QQD8)
  glyoxylate + acetyl-CoA + H2O = (S)-malate + CoA + H(+) [RHEA:18181]
